1-deoxy-D-xylulose 5-phosphate biosynthesis in Mycolicibacterium vulneris

Class: Metabolic intermediate biosynthesis. Proteins placed by automatic annotation (unreviewed entries).

Sub-pathway: 1-deoxy-D-xylulose 5-phosphate from D-glyceraldehyde 3-phosphate and pyruvate
Step 1 of 1: 1-deoxy-D-xylulose-5-phosphate synthase (EC 2.2.1.7). Genes: dxs (B8W69_14210, A0A1X2L045)
  D-glyceraldehyde 3-phosphate + pyruvate + H(+) = 1-deoxy-D-xylulose 5-phosphate + CO2 [RHEA:12605]
